A KEGG organism pathway
Organism: Kordia sp. SMS9 (Prokaryotes > Bacteria > Bacteroidota > Kordia)
Derived from the reference map by orthology, which does not show that the pathway is active here.

Reaction sequence 1 (genes listed for only part of it):
1. 3-Phospho-D-glycerate => 3-Phosphonooxypyruvate. 3-Phospho-D-glycerate + NAD+ <=> 3-Phosphonooxypyruvate + NADH + H+ (R01513, EC 1.1.1.95). Catalysed by D-3-phosphoglycerate dehydrogenase / 2-oxoglutarate reductase: serA (KORDIASMS9_00759), KORDIASMS9_01591, KORDIASMS9_03842.
2. 3-Phosphonooxypyruvate => O-Phospho-L-serine. O-Phospho-L-serine + 2-Oxoglutarate <=> 3-Phosphonooxypyruvate + L-Glutamate (R04173, EC 2.6.1.52). Catalysed by phosphoserine aminotransferase: serC (KORDIASMS9_03841).
3. O-Phospho-L-serine => L-Serine. Reaction R00582. No gene is listed for this step.

Reaction sequence 2 (genes listed for only part of it):
1. Formaldehyde => Glycerone. Reaction R01440. No gene is listed for this step.
2. Glycerone => Glycerone phosphate. Reaction R01011. No gene is listed for this step.
3. Glycerone phosphate <=> D-Fructose 1,6-bisphosphate. D-Fructose 1,6-bisphosphate <=> Glycerone phosphate + D-Glyceraldehyde 3-phosphate (R01068, EC 4.1.2.13). Catalysed by fructose-bisphosphate aldolase, class II: fbaA (KORDIASMS9_02130).
4. D-Fructose 1,6-bisphosphate => D-Fructose 6-phosphate. D-Fructose 1,6-bisphosphate + H2O <=> D-Fructose 6-phosphate + Orthophosphate (R00762, EC 3.1.3.11). Catalysed by fructose-1,6-bisphosphatase I: fbp (KORDIASMS9_00739).

Further reactions:
- Glycine => L-Serine. 5,10-Methylenetetrahydrofolate + Glycine + H2O <=> Tetrahydrofolate + L-Serine (R00945, EC 2.1.2.1). Catalysed by glycine hydroxymethyltransferase: glyA (KORDIASMS9_03282).
- 2-Phospho-D-glycerate <=> Phosphoenolpyruvate. 2-Phospho-D-glycerate <=> Phosphoenolpyruvate + H2O (R00658, EC 4.2.1.11). Catalysed by enolase 1/2/3: eno (KORDIASMS9_00044).
- Phosphoenolpyruvate => Oxaloacetate. Orthophosphate + Oxaloacetate <=> H2O + Phosphoenolpyruvate + CO2 (R00345, EC 4.1.1.31). Catalysed by phosphoenolpyruvate carboxylase: ppc (KORDIASMS9_03451).
- Oxaloacetate => (S)-Malate. (S)-Malate + NAD+ <=> Oxaloacetate + NADH + H+ (R00342, EC 1.1.1.37). Catalysed by malate dehydrogenase: mdh (KORDIASMS9_04583).
- Coenzyme M 7-mercaptoheptanoylthreonine-phosphate heterodisulfide => Coenzyme B + Coenzyme M. Coenzyme M 7-mercaptoheptanoylthreonine-phosphate heterodisulfide + Dihydromethanophenazine <=> Coenzyme B + Coenzyme M + Methanophenazine (R04540, EC 1.8.98.1). Catalysed by heterodisulfide reductase subunit D: KORDIASMS9_03723.
- Acetate <=> Acetyl-CoA. ATP + Acetate + CoA <=> AMP + Diphosphate + Acetyl-CoA (R00235, EC 6.2.1.1). Catalysed by acetyl-CoA synthetase: acsA (KORDIASMS9_02074).
- (2R)-3-Sulfolactate => 3-Sulfopyruvate. (2R)-3-Sulfolactate + NAD+ <=> 3-Sulfopyruvate + NADH + H+ (R07136, EC 1.1.1.37). Catalysed by malate dehydrogenase: mdh.
- D-Fructose 6-phosphate => D-Fructose 1,6-bisphosphate. ATP + D-Fructose 6-phosphate <=> ADP + D-Fructose 1,6-bisphosphate (R00756, EC 2.7.1.11). Catalysed by 6-phosphofructokinase 1: pfkA (KORDIASMS9_04172).
- L-Serine => 5,10-Methylenetetrahydromethanopterin. L-Serine + 5,6,7,8-Tetrahydromethanopterin <=> 5,10-Methylenetetrahydromethanopterin + Glycine + H2O (R09099, EC 2.1.2.1). Catalysed by glycine hydroxymethyltransferase: glyA.
- 2-Phospho-D-glycerate <=> 3-Phospho-D-glycerate (R01518, EC 5.4.2.12). Catalysed by 2,3-bisphosphoglycerate-independent phosphoglycerate mutase: gpmI (KORDIASMS9_02174).
- Pyruvate => Phosphoenolpyruvate. ATP + Pyruvate + H2O <=> AMP + Phosphoenolpyruvate + Orthophosphate (R00199, EC 2.7.9.2). Catalysed by pyruvate, water dikinase: KORDIASMS9_01276.

The pathway described above: Methane metabolism - Kordia sp. SMS9
KEGG pathway kos00680
Class: Metabolism > Energy metabolism

Methane is metabolized principally by methanotrophs and methanogens in the global carbon cycle. Methanotrophs consume methane as the only source of carbon, while methanogens produce methane as a metabolic byproduct. Methylotrophs, which are microorganisms that can obtain energy for growth by oxidizing one-carbon compounds, such as methanol and methane, are situated between methanotrophs and methanogens. Methanogens can obtain energy for growth by converting a limited number of substrates to methane under anaerobic conditions. Three types of methanogenic pathways are known: CO2 to methane, methanol to methane, and acetate to methane. Methanogens use 2-mercaptoethanesulfonate (CoM; coenzyme M) as the terminal methyl carrier in methanogenesis and have four enzymes for CoM biosynthesis. Coenzyme B-Coenzyme M heterodisulfide reductase (Hdr), requiring for the final reaction steps of methanogenic pathway, is divided into two types: cytoplasmic HdrABC in most methanogens and membrane-bound HdrED in Methanosarcina species. In methanotrophs and methyltrophs methane is oxidized to form formaldehyde, which is at the diverging point for further oxidation to CO2 for energy source and assimilation for biosynthesis. There are three pathways that convert formaldehyde to C2 or C3 compounds: serine pathway, ribulose monophosphate pathway, and xylulose monophosphate pathway. The first two pathways are found in prokaryotes and the third is found in yeast. As a special case of methylotrophs, various amines can be used as carbon sources in trimethylamine metabolism.
